Organism: Pisum sativum
Source: MapMan bin assignment (PLAZA 5.0)

Homogalacturonan (88):
Psat5g227000, Psat4g194800, Psat1g156480, Psat3g021520, Psat6g018680, Psat0s4179g0040, Psat3g199480, Psat3g054840, Psat3g183360, Psat6g151280, Psat3g069840, Psat5g154520, Psat0ss5408g0040, Psat4g143520, Psat3g154280, Psat0s3827g0040, Psat5g077320, Psat0s3633g0080, Psat5g307240, Psat1g047880, Psat0ss2518g0120, Psat4g025680, Psat0s2281g0120, Psat7g009800, Psat1g138080,
Psat1g155960, Psat4g165280, Psat7g010520, Psat3g012560, Psat1g160920, Psat4g150480, Psat0s1781g0160, Psat7g230520, Psat1g137880, Psat0s1781g0280, Psat3g012480, Psat0s1781g0040, Psat5g200680, Psat7g010200, Psat1g156440, Psat7g047640, Psat5g056960, Psat0s1781g0240, Psat3g038800, Psat2g010000, Psat6g151320, Psat4g151920, Psat3g015000, Psat6g004640, Psat5g227240,
Psat3g176760, Psat0s1781g0080, Psat0s3740g0160, Psat5g226960, Psat0s2581g0040, Psat1g211800, Psat0s1781g0120, Psat4g194880, Psat2g008200, Psat4g183840, Psat3g113720, Psat7g017440, Psat6g050600, Psat1g070840, Psat0s1683g0120, Psat0s1684g0040, Psat7g011240, Psat2g178160, Psat6g159960, Psat0ss4236g0080, Psat6g159160, Psat4g080240, Psat3g018120, Psat4g165320, Psat3g039760,
Psat0s1175g0080, Psat7g010120, Psat7g193600, Psat1g139160, Psat4g143440, Psat6g159200, Psat4g165240, Psat7g230600, Psat3g116680, Psat5g303040, Psat0s2997g0040, Psat0s2373g0080, Psat1g139040

Rhamnogalacturonan I (47):
Psat0s1559g0040, Psat0s2609g0040, Psat0s3812g0040, Psat0s471g0280, Psat0s7975g0040, Psat1g065000, Psat1g125400, Psat1g141440, Psat1g151680, Psat1g159960, Psat1g182760, Psat1g204760, Psat1g218240, Psat2g074720, Psat2g110680, Psat2g110720, Psat2g117000, Psat2g134000, Psat2g153120, Psat2g156760, Psat3g021040, Psat3g064720, Psat3g082480, Psat3g084400, Psat3g084440,
Psat3g084480, Psat4g015080, Psat4g041480, Psat4g096880, Psat5g002480, Psat5g086120, Psat5g205320, Psat5g244240, Psat5g277880, Psat5g292840, Psat5g293720, Psat6g004760, Psat6g008000, Psat6g091160, Psat6g145920, Psat7g074600, Psat7g097400, Psat7g130080, Psat7g156200, Psat7g176200, Psat7g224360, Psat7g224640

Rhamnogalacturonan II (4):
Psat3g056800, Psat3g099560, Psat5g229040, Psat7g088200

Xylogalacturonan (8):
Psat0s679g0040, Psat3g037560, Psat4g036360, Psat4g036400, Psat5g029640, Psat5g057520, Psat5g108000, Psat6g077560

Modification and degradation (29):
Psat4g108560, Psat1g178840, Psat1g055520, Psat1g150000, Psat6g021080, Psat6g086440, Psat6g021040, Psat3g015920, Psat6g197920, Psat7g088160, Psat0s3792g0040, Psat6g198080, Psat2g127600, Psat6g156320, Psat2g162520, Psat3g140600, Psat5g114320, Psat4g125360, Psat6g157960, Psat4g124000, Psat3g039880, Psat4g109600, Psat2g144160, Psat2g103440, Psat5g208960,
Psat0ss8606g0040, Psat5g140520, Psat1g066920, Psat4g020600

MapMan bin: Cell wall organisation > pectin
Identifier: 21.3
Parent bin: Cell wall organisation
Child terms with annotated genes: Cell wall organisation > pectin > homogalacturonan (88); Cell wall organisation > pectin > rhamnogalacturonan I (47); Cell wall organisation > pectin > rhamnogalacturonan II (4); Cell wall organisation > pectin > xylogalacturonan (8); Cell wall organisation > pectin > modification and degradation (29)
